Organism: Prauserella muralis. Proteins placed by automatic annotation (unreviewed entries).

Other members. Genes: lspA (BAY60_32750, A0A2V4AHW0)

Pathway: lipoprotein biosynthesis (signal peptide cleavage) (protein modification) in Prauserella muralis.
